Aminoacyl-tRNA biosynthesis - Pseudomonas putida DOT-T1E
KEGG pathway ppx00970
Organism: Pseudomonas putida DOT-T1E (Prokaryotes > Bacteria > other Gammaproteobacteria > Pseudomonas)
Genes are placed on KEGG's reference pathway by orthology. The organism may not use every step.
Class: Genetic Information Processing > Translation

Reactions:
- L-Tyrosine => L-Tyrosyl-tRNA(Tyr). ATP + L-Tyrosine + tRNA(Tyr) <=> AMP + Diphosphate + L-Tyrosyl-tRNA(Tyr) (R02918, EC 6.1.1.1). Catalysed by tyrosyl-tRNA synthetase: tyrS (T1E_5237).
- L-Alanine => L-Alanyl-tRNA. ATP + L-Alanine + tRNA(Ala) <=> AMP + Diphosphate + L-Alanyl-tRNA (R03038, EC 6.1.1.7). Catalysed by alanyl-tRNA synthetase: T1E_2400.
- L-Arginine => L-Arginyl-tRNA(Arg). ATP + L-Arginine + tRNA(Arg) <=> AMP + Diphosphate + L-Arginyl-tRNA(Arg) (R03646, EC 6.1.1.19). Catalysed by arginyl-tRNA synthetase: argS (T1E_0161).
- L-Asparaginyl-tRNA(Asn) => L-Aspartyl-tRNA(Asn). L-Asparaginyl-tRNA(Asn) + L-Glutamate + Orthophosphate + ADP <=> L-Aspartyl-tRNA(Asn) + L-Glutamine + ATP + H2O (R04212, EC 6.3.5.6). Catalysed by aspartyl-tRNA(Asn)/glutamyl-tRNA(Gln) amidotransferase subunit A: gatA-1 (T1E_0811), T1E_2035, T1E_4949; aspartyl-tRNA(Asn)/glutamyl-tRNA(Gln) amidotransferase subunit B: gatB (T1E_4948); aspartyl-tRNA(Asn)/glutamyl-tRNA(Gln) amidotransferase subunit C: gatC (T1E_1692).
- L-Cysteine => L-Cysteinyl-tRNA(Cys). ATP + L-Cysteine + tRNA(Cys) <=> AMP + Diphosphate + L-Cysteinyl-tRNA(Cys) (R03650, EC 6.1.1.16). Catalysed by cysteinyl-tRNA synthetase: cysS (T1E_4313).
- L-Glutamine => Glutaminyl-tRNA. ATP + L-Glutamine + tRNA(Gln) <=> AMP + Diphosphate + Glutaminyl-tRNA (R03652, EC 6.1.1.18). Catalysed by glutaminyl-tRNA synthetase: glnS (T1E_4314).
- Glutaminyl-tRNA => L-Glutamyl-tRNA(Gln). Glutaminyl-tRNA + L-Glutamate + Orthophosphate + ADP <=> L-Glutamyl-tRNA(Gln) + L-Glutamine + ATP + H2O (R03905, EC 6.3.5.7). Catalysed by aspartyl-tRNA(Asn)/glutamyl-tRNA(Gln) amidotransferase subunit A: gatA-1, T1E_2035, T1E_4949; aspartyl-tRNA(Asn)/glutamyl-tRNA(Gln) amidotransferase subunit B: gatB; aspartyl-tRNA(Asn)/glutamyl-tRNA(Gln) amidotransferase subunit C: gatC.
- Glycine => Glycyl-tRNA(Gly). ATP + Glycine + tRNA(Gly) <=> AMP + Diphosphate + Glycyl-tRNA(Gly) (R03654, EC 6.1.1.14). Catalysed by glycyl-tRNA synthetase alpha chain: glyQ (T1E_0887); glycyl-tRNA synthetase beta chain: glyS (T1E_0886).
- L-Histidine => L-Histidyl-tRNA(His). ATP + L-Histidine + tRNA(His) <=> AMP + Diphosphate + L-Histidyl-tRNA(His) (R03655, EC 6.1.1.21). Catalysed by histidyl-tRNA synthetase: hisS (T1E_4178).
- L-Isoleucine => L-Isoleucyl-tRNA(Ile). ATP + L-Isoleucine + tRNA(Ile) <=> AMP + Diphosphate + L-Isoleucyl-tRNA(Ile) (R03656, EC 6.1.1.5). Catalysed by isoleucyl-tRNA synthetase: ileS (T1E_5689).
- L-Leucine => L-Leucyl-tRNA. ATP + L-Leucine + tRNA(Leu) <=> AMP + Diphosphate + L-Leucyl-tRNA (R03657, EC 6.1.1.4). Catalysed by leucyl-tRNA synthetase: T1E_4712.
- L-Lysine => L-Lysyl-tRNA. ATP + L-Lysine + tRNA(Lys) <=> AMP + Diphosphate + L-Lysyl-tRNA (R03658, EC 6.1.1.6). Catalysed by lysyl-tRNA synthetase, class II: lysS (T1E_2874).
- L-Methionine => L-Methionyl-tRNA. ATP + L-Methionine + tRNA(Met) <=> AMP + Diphosphate + L-Methionyl-tRNA (R03659, EC 6.1.1.10). Catalysed by methionyl-tRNA synthetase: T1E_1838.
- L-Methionyl-tRNA + 10-Formyltetrahydrofolate <=> Tetrahydrofolate + N-Formylmethionyl-tRNA (R03940, EC 2.1.2.9). Catalysed by methionyl-tRNA formyltransferase: fmt (T1E_0893).
- L-Phenylalanine => L-Phenylalanyl-tRNA(Phe). ATP + L-Phenylalanine + tRNA(Phe) <=> AMP + Diphosphate + L-Phenylalanyl-tRNA(Phe) (R03660, EC 6.1.1.20). Catalysed by phenylalanyl-tRNA synthetase alpha chain: pheS (T1E_3417); phenylalanyl-tRNA synthetase beta chain: pheT (T1E_3416).
- L-Proline => L-Prolyl-tRNA(Pro). ATP + L-Proline + tRNA(Pro) <=> AMP + Diphosphate + L-Prolyl-tRNA(Pro) (R03661, EC 6.1.1.15). Catalysed by prolyl-tRNA synthetase: T1E_2960.
- L-Serine => L-Seryl-tRNA(Ser). ATP + L-Serine + tRNA(Ser) <=> AMP + Diphosphate + L-Seryl-tRNA(Ser) (R03662, EC 6.1.1.11). Catalysed by seryl-tRNA synthetase: serS (T1E_0526).
- L-Threonine => L-Threonyl-tRNA(Thr). ATP + L-Threonine + tRNA(Thr) <=> AMP + Diphosphate + L-Threonyl-tRNA(Thr) (R03663, EC 6.1.1.3). Catalysed by threonyl-tRNA synthetase: thrS (T1E_3421).
- L-Tryptophan => L-Tryptophanyl-tRNA(Trp). ATP + L-Tryptophan + tRNA(Trp) <=> AMP + Diphosphate + L-Tryptophanyl-tRNA(Trp) (R03664, EC 6.1.1.2). Catalysed by tryptophanyl-tRNA synthetase: T1E_4331.
- L-Valine => L-Valyl-tRNA(Val). ATP + L-Valine + tRNA(Val) <=> AMP + Diphosphate + L-Valyl-tRNA(Val) (R03665, EC 6.1.1.9). Catalysed by valyl-tRNA synthetase: valS (T1E_1954).
- L-Aspartate => L-Aspartyl-tRNA(Asp). tRNA(Asp) + L-Aspartate + ATP <=> L-Aspartyl-tRNA(Asp) + Diphosphate + AMP (R05577, EC 6.1.1.12). Catalysed by aspartyl-tRNA synthetase: aspS (T1E_5722).
- L-Glutamate => L-Glutamyl-tRNA(Glu). tRNA(Glu) + L-Glutamate + ATP <=> L-Glutamyl-tRNA(Glu) + Diphosphate + AMP (R05578, EC 6.1.1.17). Catalysed by glutamyl-tRNA synthetase: gltX (T1E_5026).
- L-Serine => L-Seryl-tRNA(Sec). ATP + L-Serine + tRNA(Sec) <=> AMP + Diphosphate + L-Seryl-tRNA(Sec) (R08218, EC 6.1.1.11). Catalysed by seryl-tRNA synthetase: serS.
- L-Seryl-tRNA(Sec) => L-Selenocysteinyl-tRNA(Sec). L-Seryl-tRNA(Sec) + Selenophosphoric acid <=> L-Selenocysteinyl-tRNA(Sec) + Orthophosphate (R08219, EC 2.9.1.1). Catalysed by L-seryl-tRNA(Ser) seleniumtransferase: T1E_3493.

Other genes on the map:
- tRNA-Ala (T1E_5819): tRNA-Ala [K14218]
- tRNA-Ala-2 (T1E_5838): tRNA-Ala [K14218]
- tRNA-Arg_3 (T1E_5845): tRNA-Arg [K14219]
- T1E_5825: tRNA-Arg [K14219]
- tRNA-Arg (T1E_5801): tRNA-Arg [K14219]
- T1E_5824: tRNA-Arg [K14219]
- tRNA-Arg_2 (T1E_5836): tRNA-Arg [K14219]
- tRNA-Arg_4 (T1E_5834): tRNA-Arg [K14219]
- tRNA-Asn (T1E_5773): tRNA-Asn [K14220]
- tRNA-Asn-2 (T1E_5835): tRNA-Asn [K14220]
- tRNA-Asp (T1E_5828): tRNA-Asp [K14221]
- tRNA-Asp-2 (T1E_5837): tRNA-Asp [K14221]
- tRNA-Cys (T1E_5781): tRNA-Cys [K14222]
- tRNA-Gln (T1E_5848): tRNA-Gln [K14223]
- T1E_5853: tRNA-Glx [K14223]
- tRNA-Glu (T1E_5784): tRNA-Glu [K14224]
- tRNA-Glu_3 (T1E_5839): tRNA-Glu [K14224]
- tRNA-Glu-2 (T1E_5790): tRNA-Glu [K14224]
- tRNA-Gly_2 (T1E_5761): tRNA-Gly [K14225]
- tRNA-Gly (T1E_5760): tRNA-Gly [K14225]
- tRNA-Gly_6 (T1E_5783): tRNA-Gly [K14225]
- tRNA-Gly_4 (T1E_5782): tRNA-Gly [K14225]
- tRNA-Gly_3 (T1E_5763): tRNA-Gly [K14225]
- tRNA-Gly_5 (T1E_5808): tRNA-Gly [K14225]
- tRNA-His (T1E_5846): tRNA-His [K14226]
- tRNA-His-2 (T1E_5847): tRNA-His [K14226]
- tRNA-Ile (T1E_5818): tRNA-Ile [K14227]
- tRNA-Ile-2 (T1E_5833): tRNA-Ile [K14227]
- tRNA-Leu_4 (T1E_5849): tRNA-Leu [K14228]
- tRNA-Leu (T1E_5770): tRNA-Leu [K14228]
- tRNA-Leu_2 (T1E_5816): tRNA-Leu [K14228]
- tRNA-Leu_3 (T1E_5785): tRNA-Leu [K14228]
- tRNA-Thr_3 (T1E_5804): tRNA-Thr [K14228]
- tRNA-Thr_5 (T1E_5805): tRNA-Thr [K14228]
- tRNA-Lys (T1E_5772): tRNA-Lys [K14229]
- tRNA-Lys_2 (T1E_5851): tRNA-Lys [K14229]
- tRNA-Met (T1E_5767): tRNA-Met [K14230]
- tRNA-Met_2 (T1E_5807): tRNA-Met [K14230]
- tRNA-Met_4 (T1E_5815): tRNA-Met [K14230]
- tRNA-Met_5 (T1E_5795): tRNA-Met [K14230]
- tRNA-Met_3 (T1E_5827): tRNA-Met [K14230]
- tRNA-Phe (T1E_5800): tRNA-Phe [K14231]
- tRNA-Pro_2 (T1E_5810): tRNA-Pro [K14232]
- tRNA-Pro (T1E_5768): tRNA-Pro [K14232]
- tRNA-Pro_3 (T1E_5774): tRNA-Pro [K14232]
- tRNA-Ser (T1E_5777): tRNA-Ser [K14233]
- tRNA-Ser_2 (T1E_5802): tRNA-Ser [K14233]
- tRNA-Ser_4 (T1E_5796): tRNA-Ser [K14233]
- tRNA-Ser_3 (T1E_5840): tRNA-Ser [K14233]
- tRNA-Thr_2 (T1E_5799): tRNA-Thr [K14234]
- tRNA-Thr (T1E_5762): tRNA-Thr [K14234]
- tRNA-Thr_4 (T1E_5775): tRNA-Thr [K14234]
- tRNA-Trp (T1E_5792): tRNA-Trp [K14235]
- tRNA-Tyr (T1E_5764): tRNA-Tyr [K14236]
- tRNA-Val_4 (T1E_5811): tRNA-Val [K14237]
- tRNA-Val_2 (T1E_5812): tRNA-Val [K14237]
- tRNA-Val (T1E_5765): tRNA-Val [K14237]
- tRNA-Val_3 (T1E_5852): tRNA-Val [K14237]
